One subsystem of Aory_draft (panAsp-GEM), a genome-scale metabolic model of Aspergillus oryzae: 18 reactions and 20 genes.

- alpha-D-glucose 6-phosphate + UDP-glucose → alpha,alpha'-trehalose 6-phosphate + UDP in the cytosol. Alpha, alpha -trehalose-phosphate synthase (UDP-forming) (EC 2.4.1.15), encoded by AO090005000986 and AO090005001117 and AO090005001150 and AO090005001170 and AO090023000697 and AO090120000224.
- H2O + alpha,alpha'-trehalose 6-phosphate → phosphate + alpha,alpha-trehalose in the cytosol. Trehalose-phosphatase (EC 3.1.3.12), encoded by AO090005000986.
- H2O + alpha,alpha-trehalose → 2 D-glucose in the cytosol. Trehalase (EC 3.2.1.28), encoded by AO090010000204.
- alpha,alpha-trehalose ⇌ maltose in the cytosol. Trehalose synthase (EC 5.4.99.16), encoded by AO090011000613.
- H2O + maltose → 2 alpha-D-glucose in the cytosol. Alpha-glucosidase (EC 3.2.1.20), encoded by AO090009000456.
- H2O + maltose → 2 alpha-D-glucose in the cytosol. Alpha-glucosidase (EC 3.2.1.20), encoded by AO090005000799.
- H2O + maltose → 2 alpha-D-glucose in the cytosol. Alpha-glucosidase (EC 3.2.1.20), encoded by AO090012000899.
- H2O + maltose → 2 alpha-D-glucose in the cytosol. Alpha-glucosidase (EC 3.2.1.20), encoded by AO090012000899.
- H2O + alpha,alpha-trehalose → 2 D-glucose in the extracellular space. Trehalase (EC 3.2.1.28), encoded by AO090003000819.
- H2O + maltose → 2 alpha-D-glucose in the extracellular space. Alpha-glucosidase (EC 3.2.1.20), encoded by AO090005000682.
- H2O + maltose → 2 alpha-D-glucose in the extracellular space. Alpha-glucosidase (EC 3.2.1.20), encoded by AO090005000799.
- H2O + lactose → D-galactose + alpha-D-glucose in the extracellular space. Beta-galactosidase (EC 3.2.1.23), encoded by AO090005000078.
- H2O + lactose → D-galactose + alpha-D-glucose in the extracellular space. Beta-galactosidase (EC 3.2.1.23), encoded by AO090005001243.
- H2O + lactose → D-galactose + alpha-D-glucose in the extracellular space. Beta-galactosidase (EC 3.2.1.23), encoded by AO090005000038.
- H2O + lactose → D-galactose + alpha-D-glucose in the extracellular space. Beta-galactosidase (EC 3.2.1.23), encoded by AO090003000768.
- H2O + lactose → D-galactose + alpha-D-glucose in the extracellular space. Beta-galactosidase (EC 3.2.1.23), encoded by AO090003001495.
- H2O + lactose → D-galactose + alpha-D-glucose in the cytosol. Beta-galactosidase (EC 3.2.1.23), encoded by AO090011000576.
- H2O + lactose → D-galactose + alpha-D-glucose in the cytosol. Beta-galactosidase (EC 3.2.1.23), encoded by AO090005000286.

Subsystem: Disaccharide metabolism (Trehalose, Maltose, Lactose)